L-proline biosynthesis in Desulfosporosinus metallidurans

Class: Amino-acid biosynthesis. Proteins placed by automatic annotation (unreviewed entries).

Sub-pathway: L-glutamate 5-semialdehyde from L-glutamate
Step 1 of 2: glutamate 5-kinase (EC 2.7.2.11). Genes: proB (DSOL_1200, A0A1Q8QZI1)
  L-glutamate + ATP = L-glutamyl 5-phosphate + ADP [RHEA:14877]
Step 2 of 2: glutamate-5-semialdehyde dehydrogenase (EC 1.2.1.41). Genes: proA (DSOL_1198, A0A1Q8QZF9)
  L-glutamate 5-semialdehyde + phosphate + NADP(+) = L-glutamyl 5-phosphate + NADPH + H(+) [RHEA:19541]

Sub-pathway: L-proline from L-glutamate 5-semialdehyde
Step 1 of 1: pyrroline-5-carboxylate reductase (EC 1.5.1.2). Genes: proC (DSOL_1201, A0A1Q8QZL7)
  L-proline + NADP(+) = (S)-1-pyrroline-5-carboxylate + NADPH + 2 H(+) [RHEA:14109]
  L-proline + NAD(+) = (S)-1-pyrroline-5-carboxylate + NADH + 2 H(+) [RHEA:14105]
